Citrate cycle (TCA cycle) - Candidatus Ishikawaella capsulata
KEGG pathway icp00020
Organism: Candidatus Ishikawaella capsulata (Prokaryotes > Bacteria > Enterobacteria > Ishikawella)
Genes are placed on KEGG's reference pathway by orthology. The organism may not use every step.
Class: Metabolism > Carbohydrate metabolism

The citrate cycle (TCA cycle, Krebs cycle) is an important aerobic pathway for the final steps of the oxidation of carbohydrates and fatty acids. The cycle starts with acetyl-CoA, the activated form of acetate, derived from glycolysis and pyruvate oxidation for carbohydrates and from beta oxidation of fatty acids. The two-carbon acetyl group in acetyl-CoA is transferred to the four-carbon compound of oxaloacetate to form the six-carbon compound of citrate. In a series of reactions two carbons in citrate are oxidized to CO2 and the reaction pathway supplies NADH for use in the oxidative phosphorylation and other metabolic processes. The pathway also supplies important precursor metabolites including 2-oxoglutarate. At the end of the cycle the remaining four-carbon part is transformed back to oxaloacetate. According to the genome sequence data, many organisms seem to lack genes for the full cycle, but contain genes for specific segments.

Citrate cycle (TCA cycle, Krebs cycle) (module M00009, complete in this genome)
1. Acetyl-CoA + Oxaloacetate <=> Citrate. Citrate + CoA <=> Acetyl-CoA + H2O + Oxaloacetate (R00351, EC 2.3.3.1). Catalysed by citrate synthase: gltA (ICMP_490).
2. Citrate <=> Isocitrate. Citrate <=> cis-Aconitate + H2O (R01325, EC 4.2.1.3). Catalysed by aconitate hydratase A / 2-methylisocitrate dehydratase: acnA (ICMP_088). Then: Isocitrate <=> cis-Aconitate + H2O (R01900, EC 4.2.1.3). Catalysed by aconitate hydratase A / 2-methylisocitrate dehydratase: acnA. Alternatively: Citrate <=> Isocitrate (R01324, EC 4.2.1.3). Catalysed by aconitate hydratase A / 2-methylisocitrate dehydratase: acnA.
3. Isocitrate => 2-Oxoglutarate. Isocitrate + NADP+ <=> Oxalosuccinate + NADPH + H+ (R01899, EC 1.1.1.42). Catalysed by isocitrate dehydrogenase: icd (ICMP_356). Then: Oxalosuccinate <=> 2-Oxoglutarate + CO2 (R00268, EC 1.1.1.42). Catalysed by isocitrate dehydrogenase: icd. Alternatively: Isocitrate + NADP+ <=> 2-Oxoglutarate + CO2 + NADPH + H+ (R00267, EC 1.1.1.42). Catalysed by isocitrate dehydrogenase: icd.
4. 2-Oxoglutarate + Enzyme N6-(lipoyl)lysine => [Dihydrolipoyllysine-residue succinyltransferase] S-succinyldihydrolipoyllysine. 2-Oxoglutarate + Thiamin diphosphate <=> 3-Carboxy-1-hydroxypropyl-ThPP + CO2 (R00621, EC 1.2.4.2). Catalysed by 2-oxoglutarate dehydrogenase E1 component: sucA (ICMP_485). Then: 3-Carboxy-1-hydroxypropyl-ThPP + Enzyme N6-(lipoyl)lysine <=> [Dihydrolipoyllysine-residue succinyltransferase] S-succinyldihydrolipoyllysine + Thiamin diphosphate (R03316, EC 1.2.4.2). Catalysed by 2-oxoglutarate dehydrogenase E1 component: sucA. Alternatively: 2-Oxoglutarate + Enzyme N6-(lipoyl)lysine <=> [Dihydrolipoyllysine-residue succinyltransferase] S-succinyldihydrolipoyllysine + CO2 (R01700, EC 1.2.4.2). Catalysed by 2-oxoglutarate dehydrogenase E1 component: sucA.
5. [Dihydrolipoyllysine-residue succinyltransferase] S-succinyldihydrolipoyllysine <=> Succinyl-CoA + Enzyme N6-(dihydrolipoyl)lysine. Succinyl-CoA + Enzyme N6-(dihydrolipoyl)lysine <=> CoA + [Dihydrolipoyllysine-residue succinyltransferase] S-succinyldihydrolipoyllysine (R02570, EC 2.3.1.61). Catalysed by 2-oxoglutarate dehydrogenase E2 component (dihydrolipoamide succinyltransferase): sucB (ICMP_484).
6. Enzyme N6-(dihydrolipoyl)lysine <=> Enzyme N6-(lipoyl)lysine. Enzyme N6-(dihydrolipoyl)lysine + NAD+ <=> Enzyme N6-(lipoyl)lysine + NADH + H+ (R07618, EC 1.8.1.4). Catalysed by dihydrolipoyl dehydrogenase: lpd (ICMP_384).
7. Succinyl-CoA <=> Succinate. ATP + Succinate + CoA <=> ADP + Orthophosphate + Succinyl-CoA (R00405, EC 6.2.1.5). Catalysed by succinyl-CoA synthetase alpha subunit: sucD (ICMP_482); succinyl-CoA synthetase beta subunit: sucC (ICMP_483).
8. Succinate <=> Fumarate. Quinone + Succinate <=> Hydroquinone + Fumarate (R02164, EC 1.3.5.1). Catalysed by succinate dehydrogenase flavoprotein subunit: sdhA (ICMP_487); succinate dehydrogenase iron-sulfur subunit: sdhB (ICMP_486); succinate dehydrogenase cytochrome b subunit: sdhC (ICMP_489); succinate dehydrogenase membrane anchor subunit: sdhD (ICMP_488).
9. Fumarate <=> (S)-Malate. (S)-Malate <=> Fumarate + H2O (R01082, EC 4.2.1.2). Catalysed by fumarate hydratase, class II: fumC (ICMP_428).
10. (S)-Malate <=> Oxaloacetate. (S)-Malate + NAD+ <=> Oxaloacetate + NADH + H+ (R00342, EC 1.1.1.37). Catalysed by malate dehydrogenase: mdh (ICMP_184).

Pyruvate oxidation, pyruvate => acetyl-CoA (module M00307, complete in this genome)
1. Pyruvate + Thiamin diphosphate => 2-(alpha-Hydroxyethyl)thiamine diphosphate. Pyruvate + Thiamin diphosphate <=> 2-(alpha-Hydroxyethyl)thiamine diphosphate + CO2 (R00014, EC 1.2.4.1). Catalysed by pyruvate dehydrogenase E1 component: aceE (ICMP_386).
2. 2-(alpha-Hydroxyethyl)thiamine diphosphate + Enzyme N6-(lipoyl)lysine <=> [Dihydrolipoyllysine-residue acetyltransferase] S-acetyldihydrolipoyllysine + Thiamin diphosphate (R03270, EC 1.2.4.1). Catalysed by pyruvate dehydrogenase E1 component: aceE.
3. [Dihydrolipoyllysine-residue acetyltransferase] S-acetyldihydrolipoyllysine <=> Acetyl-CoA + Enzyme N6-(dihydrolipoyl)lysine. Acetyl-CoA + Enzyme N6-(dihydrolipoyl)lysine <=> CoA + [Dihydrolipoyllysine-residue acetyltransferase] S-acetyldihydrolipoyllysine (R02569, EC 2.3.1.12). Catalysed by pyruvate dehydrogenase E2 component (dihydrolipoyllysine-residue acetyltransferase): aceF (ICMP_385).
  Alternative to steps 1-3: Pyruvate => Acetyl-CoA. Pyruvate + CoA + NAD+ <=> Acetyl-CoA + CO2 + NADH + H+ (R00209, EC 1.2.1.104). Catalysed by pyruvate dehydrogenase E1 component: aceE; dihydrolipoyl dehydrogenase: lpd; pyruvate dehydrogenase E2 component (dihydrolipoyllysine-residue acetyltransferase): aceF.
4. Enzyme N6-(dihydrolipoyl)lysine <=> Enzyme N6-(lipoyl)lysine. Reaction R07618 (lpd), as in step 6 of module M00009.

Modules complete in this genome
  Citrate cycle, first carbon oxidation, oxaloacetate => 2-oxoglutarate (M00010)
  Citrate cycle, second carbon oxidation, 2-oxoglutarate => oxaloacetate (M00011)
  Citrate cycle (TCA cycle, Krebs cycle) (M00009)
  Pyruvate oxidation, pyruvate => acetyl-CoA (M00307)
